Lactobacillus otakiensis DSM 19908 = JCM 15040 (Tjmoutinho/Lactobacillus): Primary bile acid biosynthesis
Organism: Lentilactobacillus otakiensis DSM 19908 = JCM 15040
8 reactions and 7 genes.
The model file names no subsystems; reactions are grouped by the subsystem or pathway that their identifiers have in BiGG, VMH, KEGG or MetaCyc, so a group may be only a fragment of its pathway.

1. chenodeoxycholoyltaurine amidohydrolase, EC 3.5.1.24, 3.5.1.74
   H2O + Taurochenodeoxycholate ⇌ Taurine + Chenodiol  (cytosol)
   Genes: 1423780_._4_._peg_._1016 or 1423780_._4_._peg_._1216

2. Taurocholate amidohydrolase, EC 3.5.1.24
   H2O + Taurocholate ⇌ Taurine + Cholate  (cytosol)
   Genes: 1423780_._4_._peg_._1016 or 1423780_._4_._peg_._1216

3. Glycocholate amidohydrolase, EC 3.5.1.24
   H2O + Glycocholate ⇌ Glycine + Cholate  (cytosol)
   Genes: 1423780_._4_._peg_._1016 or 1423780_._4_._peg_._1216

4. Glycochenodeoxycholate amidohydrolase, EC 3.5.1.24
   H2O + Glycochenodeoxycholate ⇌ Glycine + Chenodiol  (cytosol)
   Genes: 1423780_._4_._peg_._1016 or 1423780_._4_._peg_._1216

5. 3alpha,7alpha,12alpha-trihydroxy-5beta-cholanoyl-CoA:propanoyl-CoA C-acyltransferase, EC 2.3.1.176
   Propionyl-CoA + Choloyl-CoA ⇌ CoA + 3alpha,7alpha,12alpha-Trihydroxy-5beta-24-oxocholestanoyl-CoA  (cytosol)
   Genes: 1423780_._4_._peg_._2110 or 1423780_._4_._peg_._248

6. 3alpha,7alpha,12alpha,24-tetrahydroxy-5beta-cholestanoyl-CoA:NAD+ oxidoreductase, EC 1.1.1.35
   NAD + 3alpha,7alpha,12alpha,24-Tetrahydroxy-5beta-cholestanoyl-CoA ⇌ NADH + H+ + 3alpha,7alpha,12alpha-Trihydroxy-5beta-24-oxocholestanoyl-CoA  (cytosol)
   Genes: 1423780_._4_._peg_._1850 or 1423780_._4_._peg_._2312 or 1423780_._4_._peg_._85

7. 3alpha,7alpha,24-trihydroxy-5beta-cholestanoyl-CoA:NAD+ oxidoreductase, EC 1.1.1.35
   NAD + 3alpha,7alpha,24-Trihydroxy-5beta-cholestanoyl-CoA ⇌ NADH + H+ + 3alpha,7alpha-Dihydroxy-5beta-24-oxocholestanoyl-CoA  (cytosol)
   Genes: 1423780_._4_._peg_._1850 or 1423780_._4_._peg_._2312 or 1423780_._4_._peg_._85

8. Propanoyl-CoA:acetyl-CoA C-acyltransferase, EC 2.3.1.176
   Propionyl-CoA + Chenodeoxycholoyl-CoA ⇌ CoA + 3alpha,7alpha-Dihydroxy-5beta-24-oxocholestanoyl-CoA  (cytosol)
   Genes: 1423780_._4_._peg_._2110 or 1423780_._4_._peg_._248